# Lipopolysaccharide biosynthesis - Erwinia rhapontici
KEGG pathway erp00540
Organism: Erwinia rhapontici (Prokaryotes > Bacteria > Enterobacteria > Erwinia)
Genes are placed on KEGG's reference pathway by orthology. The organism may not use every step.
Class: Metabolism > Glycan biosynthesis and metabolism

Lipopolysaccharide (LPS) is the major component of the outer membrane of Gram-negative bacteria consisting of three domains: a hydrophobic anchor called lipid A, a non-repeating core oligosaccharide (OS) and a repetitive glycan polymer called O-antigen or O-polysaccharide (O-PS). The enzymes for the biosynthesis of lipid A are well conserved among Gram-negative bacterial species. The core OS connecting lipid A with O-antigen is divided into inner and outer parts. Five core types, K-12 and R1-R4, are identified in Escherichia coli, with the common inner part composed of Kdo (ketodeoxyoctulosonic acid) and Hep (heptose) residues and the outer part made of various sugar residues. O-antigen is the most variable part used for serotyping of pathogenic Escherichia coli, where about 170 types are known. All three domains are involved in toxicity, pathogenicity, antimicrobial resistance and other activities.

## KDO2-lipid A biosynthesis, Raetz pathway, LpxL-LpxM type (module M00060, complete in this genome)
1) UDP-N-acetyl-alpha-D-glucosamine => UDP-3-O-(3-hydroxytetradecanoyl)-N-acetylglucosamine. (3R)-3-Hydroxytetradecanoyl-[acyl-carrier protein] + UDP-N-acetyl-alpha-D-glucosamine <=> Acyl-carrier protein + UDP-3-O-(3-hydroxytetradecanoyl)-N-acetylglucosamine (R04567, EC 2.3.1.129). Catalysed by UDP-N-acetylglucosamine acyltransferase: lpxA (LJN55_18800).
2) UDP-3-O-(3-hydroxytetradecanoyl)-N-acetylglucosamine => UDP-3-O-(3-hydroxytetradecanoyl)-D-glucosamine. UDP-3-O-(3-hydroxytetradecanoyl)-N-acetylglucosamine + H2O <=> UDP-3-O-(3-hydroxytetradecanoyl)-D-glucosamine + Acetate (R04587, EC 3.5.1.108). Catalysed by UDP-3-O-[3-hydroxymyristoyl] N-acetylglucosamine deacetylase: lpxC (LJN55_19350).
3) UDP-3-O-(3-hydroxytetradecanoyl)-D-glucosamine => UDP-2,3-bis(3-hydroxytetradecanoyl)glucosamine. UDP-3-O-(3-hydroxytetradecanoyl)-D-glucosamine + (3R)-3-Hydroxytetradecanoyl-[acyl-carrier protein] <=> UDP-2,3-bis(3-hydroxytetradecanoyl)glucosamine + Acyl-carrier protein (R04550, EC 2.3.1.191). Catalysed by UDP-3-O-[3-hydroxymyristoyl] glucosamine N-acyltransferase: lpxD (LJN55_18810).
4) UDP-2,3-bis(3-hydroxytetradecanoyl)glucosamine => Lipid X. UDP-2,3-bis(3-hydroxytetradecanoyl)glucosamine + H2O <=> UMP + Lipid X (R04549, EC 3.6.1.54). Catalysed by UDP-2,3-diacylglucosamine hydrolase: lpxH (LJN55_05535).
5) UDP-2,3-bis(3-hydroxytetradecanoyl)glucosamine + Lipid X => Lipid A disaccharide. UDP-2,3-bis(3-hydroxytetradecanoyl)glucosamine + Lipid X <=> UDP + Lipid A disaccharide (R04606, EC 2.4.1.182). Catalysed by lipid-A-disaccharide synthase: lpxB (LJN55_18795).
6) Lipid A disaccharide => 2,3,2'3'-Tetrakis(3-hydroxytetradecanoyl)-D-glucosaminyl-1,6-beta-D-glucosamine 1,4'-bisphosphate. ATP + Lipid A disaccharide <=> ADP + 2,3,2'3'-Tetrakis(3-hydroxytetradecanoyl)-D-glucosaminyl-1,6-beta-D-glucosamine 1,4'-bisphosphate (R04657, EC 2.7.1.130). Catalysed by tetraacyldisaccharide 4'-kinase: lpxK (LJN55_07520).
7) 2,3,2'3'-Tetrakis(3-hydroxytetradecanoyl)-D-glucosaminyl-1,6-beta-D-glucosamine 1,4'-bisphosphate => 3-Deoxy-D-manno-octulosonyl-lipid IV(A). 2,3,2'3'-Tetrakis(3-hydroxytetradecanoyl)-D-glucosaminyl-1,6-beta-D-glucosamine 1,4'-bisphosphate + CMP-3-deoxy-D-manno-octulosonate <=> 3-Deoxy-D-manno-octulosonyl-lipid IV(A) + CMP (R04658, EC 2.4.99.12). Catalysed by 3-deoxy-D-manno-octulosonic-acid transferase: waaA (LJN55_22880).
8) 3-Deoxy-D-manno-octulosonyl-lipid IV(A) => KDO2-lipid IVA. 3-Deoxy-D-manno-octulosonyl-lipid IV(A) + CMP-3-deoxy-D-manno-octulosonate <=> KDO2-lipid IVA + CMP (R05074, EC 2.4.99.13). Catalysed by 3-deoxy-D-manno-octulosonic-acid transferase: waaA.
9) KDO2-lipid IVA => Lauroyl-KDO2-lipid IV(A). Reaction R05146. No gene is listed for this step.
10) Lauroyl-KDO2-lipid IV(A) => KDO2-lipid A. Tetradecanoyl-[acp] + Lauroyl-KDO2-lipid IV(A) <=> KDO2-lipid A + Acyl-carrier protein (R05075, EC 2.3.1.243). Catalysed by lauroyl-Kdo2-lipid IVA myristoyltransferase: lpxM (LJN55_13340).

## Further reactions
  1-Dephospho-KDO2-lipid A => 1-PEtN-KDO2-lipid A. Phosphatidylethanolamine + 1-Dephospho-KDO2-lipid A <=> Diacylglycerol + 1-PEtN-KDO2-lipid A (R12202, EC 2.7.8.43). Catalysed by lipid A ethanolaminephosphotransferase: eptA (LJN55_10600).
  Undecaprenyl phosphate alpha-L-Ara4N + 2,3,2'3'-Tetrakis(3-hydroxytetradecanoyl)-D-glucosaminyl-1,6-beta-D-glucosamine 1,4'-bisphosphate => Lipid IIA. Undecaprenyl phosphate alpha-L-Ara4N + 2,3,2'3'-Tetrakis(3-hydroxytetradecanoyl)-D-glucosaminyl-1,6-beta-D-glucosamine 1,4'-bisphosphate <=> Lipid IIA + di-trans,poly-cis-Undecaprenyl phosphate (R09773, EC 2.4.2.43). Catalysed by 4-amino-4-deoxy-L-arabinose transferase: arnT (LJN55_05950).
  Lipid IIA => Lipid IIB. Palmitoylphosphatidylcholine + Lipid IIA <=> 2-Acyl-sn-glycero-3-phosphocholine + Lipid IIB (R12206, EC 2.3.1.251). Catalysed by lipid IVA palmitoyltransferase: pagP (LJN55_06050).
  2,3,2'3'-Tetrakis(3-hydroxytetradecanoyl)-D-glucosaminyl-1,6-beta-D-glucosamine 1,4'-bisphosphate => Lipid IVB. Palmitoylphosphatidylcholine + 2,3,2'3'-Tetrakis(3-hydroxytetradecanoyl)-D-glucosaminyl-1,6-beta-D-glucosamine 1,4'-bisphosphate <=> 2-Acyl-sn-glycero-3-phosphocholine + Lipid IVB (R12187, EC 2.3.1.251). Catalysed by lipid IVA palmitoyltransferase: pagP.
  Undecaprenyl phosphate alpha-L-Ara4N + Lipid IVB => Lipid IIB. Undecaprenyl phosphate alpha-L-Ara4N + Lipid IVB <=> Lipid IIB + di-trans,poly-cis-Undecaprenyl phosphate (R12207, EC 2.4.2.43). Catalysed by 4-amino-4-deoxy-L-arabinose transferase: arnT.
  Deacyl-lipid IVA => Deacyl-lipid IVB. Palmitoylphosphatidylcholine + Deacyl-lipid IVA <=> 2-Acyl-sn-glycero-3-phosphocholine + Deacyl-lipid IVB (R12200, EC 2.3.1.251). Catalysed by lipid IVA palmitoyltransferase: pagP.
  KDO2-lipid IVA => (9Z)-Hexadec-9-enoyl-KDO2-lipid IV(A). Hexadecenoyl-[acyl-carrier protein] + KDO2-lipid IVA <=> (9Z)-Hexadec-9-enoyl-KDO2-lipid IV(A) + Acyl-carrier protein (R10906, EC 2.3.1.242). Catalysed by KDO2-lipid IV(A) palmitoleoyltransferase: lpxP (LJN55_02295).
  (9Z)-Hexadec-9-enoyl-KDO2-lipid IV(A) => Palmitoleoyl-myristoyl-KDO2-lipid A. Tetradecanoyl-[acp] + (9Z)-Hexadec-9-enoyl-KDO2-lipid IV(A) <=> Palmitoleoyl-myristoyl-KDO2-lipid A + Acyl-carrier protein (R12197, EC 2.3.1.243). Catalysed by lauroyl-Kdo2-lipid IVA myristoyltransferase: lpxM.
  Undecaprenyl phosphate alpha-L-Ara4N + KDO2-lipid A => alpha-Kdo-(2->4)-alpha-Kdo-(2->6)-[4-P-L-Ara4N]-lipid A. KDO2-lipid A + Undecaprenyl phosphate alpha-L-Ara4N <=> alpha-Kdo-(2->4)-alpha-Kdo-(2->6)-[4-P-L-Ara4N]-lipid A + di-trans,poly-cis-Undecaprenyl phosphate (R09781, EC 2.4.2.43). Catalysed by 4-amino-4-deoxy-L-arabinose transferase: arnT.
  KDO2-lipid A => PEtN-KDO2-lipid A. Phosphatidylethanolamine + KDO2-lipid A <=> 1,2-Diacyl-sn-glycerol + PEtN-KDO2-lipid A (R11204, EC 2.7.8.42). Catalysed by KDO II ethanolaminephosphotransferase: eptB (LJN55_00515).
  KDO2-lipid A => KDO2-lipid A 1-(2-aminoethyl diphosphate). Phosphatidylethanolamine + KDO2-lipid A <=> Diacylglycerol + KDO2-lipid A 1-(2-aminoethyl diphosphate) (R11555, EC 2.7.8.43). Catalysed by lipid A ethanolaminephosphotransferase: eptA.
  KDO2-lipid A 1-(2-aminoethyl diphosphate) => KDO2-lipid A 1,4'-bis(2-aminoethyl diphosphate). Phosphatidylethanolamine + KDO2-lipid A 1-(2-aminoethyl diphosphate) <=> Diacylglycerol + KDO2-lipid A 1,4'-bis(2-aminoethyl diphosphate) (R11557, EC 2.7.8.43). Catalysed by lipid A ethanolaminephosphotransferase: eptA.
  KDO2-lipid A => (S)-2-Hydroxymyristate-modified lipid A. KDO2-lipid A + 2-Oxoglutarate + Oxygen <=> (S)-2-Hydroxymyristate-modified lipid A + Succinate + CO2 (R12210, EC 1.14.11.-). Catalysed by beta-hydroxylase: lpxO (LJN55_04755), lpxO (LJN55_10230).
  KDO2-lipid A => C16-KDO2-lipid A. Palmitoylphosphatidylcholine + KDO2-lipid A <=> 2-Acyl-sn-glycero-3-phosphocholine + C16-KDO2-lipid A (R12211, EC 2.3.1.251). Catalysed by lipid IVA palmitoyltransferase: pagP.
  3-Deoxy-D-manno-octulosonyl-lipid IV(A) + CMP-3-deoxy-D-manno-octulosonate <=> Di[3-deoxy-D-manno-octulosonyl]-lipid IV(A) + CMP (R06285, EC 2.4.99.13). Catalysed by 3-deoxy-D-manno-octulosonic-acid transferase: waaA.

## Other genes on the map
  rfaC (LJN55_22830): lipopolysaccharide heptosyltransferase I [K02841; EC 2.4.99.23]
  rfaF (LJN55_22825): lipopolysaccharide heptosyltransferase II [K02843; EC 2.4.99.24]
  rfaQ (LJN55_22860): lipopolysaccharide heptosyltransferase III [K02849; EC 2.4.99.25]

## Modules complete in this genome
  KDO2-lipid A biosynthesis, Raetz pathway, LpxL-LpxM type (M00060)
